D-ribose degradation in Paraburkholderia humisilvae

Class: Carbohydrate metabolism. Proteins placed by automatic annotation (unreviewed entries).

Sub-pathway: D-ribose 5-phosphate from beta-D-ribopyranose
Step 2 of 2: ribokinase (EC 2.7.1.15). Genes: rbsK_1 (LMG29542_03068, A0A6J5DWV1), rbsK_2 (LMG29542_06347, A0A6J5EV26), rbsK_3 (LMG29542_07387, A0A6J5F4C8)
  D-ribose + ATP = D-ribose 5-phosphate + ADP + H(+) [RHEA:13697]
